Peroxisome - Rubrobacter tropicus
KEGG pathway rub04146
Organism: Rubrobacter tropicus (Prokaryotes > Bacteria > Actinomycetota > Rubrobacter)
The steps and any description are KEGG's general ones. This genome's genes are matched to them by orthology.
Class: Cellular Processes > Transport and catabolism

Peroxisomes are essential organelles that play a key role in redox signalling and lipid homeostasis. They contribute to many crucial metabolic processes such as fatty acid oxidation, biosynthesis of ether lipids and free radical detoxification. The biogenesis of peroxisomes starts with the early peroxins PEX3, PEX16 and PEX19 and proceeds via several steps. The import of membrane proteins into peroxisomes needs PEX19 for recognition, targeting and insertion via docking at PEX3. Matrix proteins in the cytosol are recognized by peroxisomal targeting signals (PTS) and transported to the docking complex at the peroxisomal membrane. Peroxisomes' deficiencies lead to severe and often fatal inherited peroxisomal disorders (PD). PDs are usually classified in two groups. The first group is disorders of peroxisome biogenesis which include Zellweger syndrome, and the second group is single peroxisomal enzyme deficiencies.

Genes
GBA63_05080: AMP-binding protein [K01897; EC 6.2.1.3]
GBA63_13515: AMP-binding protein [K01897; EC 6.2.1.3]
nudC (GBA63_04685): NAD(+) diphosphatase [K03426; EC 3.6.1.22]
GBA63_13880: HAD-IB family hydrolase [K13356; EC 1.2.1.84]
GBA63_07555: FAD-dependent oxidoreductase [K00273; EC 1.4.3.3]
GBA63_11815: hydroxymethylglutaryl-CoA lyase [K01640; EC 4.1.3.4]
GBA63_16485: superoxide dismutase [K04564; EC 1.15.1.1]
